L-tryptophan biosynthesis in Gordonia jinghuaiqii

Class: Amino-acid biosynthesis. Proteins placed by automatic annotation (unreviewed entries).

Sub-pathway: L-tryptophan from chorismate
Step 2 of 5: anthranilate phosphoribosyltransferase (EC 2.4.2.18). Genes: trpD (H1R19_14735, A0A7D7QFU4)
  N-(5-phospho-beta-D-ribosyl)anthranilate + diphosphate = 5-phospho-alpha-D-ribose 1-diphosphate + anthranilate [RHEA:11768]
Step 4 of 5: indole-3-glycerol-phosphate synthase (EC 4.1.1.48). Genes: trpC (H1R19_14220, A0A7D7RMU3)
  1-(2-carboxyphenylamino)-1-deoxy-D-ribulose 5-phosphate + H(+) = (1S,2R)-1-C-(indol-3-yl)glycerol 3-phosphate + CO2 + H2O [RHEA:23476]
Step 5 of 5: tryptophan synthase (EC 4.2.1.20). Genes: H1R19_22595 (A0A7D7LRL8), trpA (H1R19_14210, A0A7D7QY54), trpB (H1R19_14215, A0A7D7R131)
  (1S,2R)-1-C-(indol-3-yl)glycerol 3-phosphate + L-serine = D-glyceraldehyde 3-phosphate + L-tryptophan + H2O [RHEA:10532]
